Fatty acid beta-oxidation in Sphingomonas trueperi

Class: Lipid metabolism. Proteins placed by automatic annotation (unreviewed entries).

Member: 3-hydroxyacyl-CoA dehydrogenase (EC 1.1.1.35). Genes: GGR89_003238 (A0A7X6BDA6), GGR89_002236 (A0A7X6BDH9)
  a (3S)-3-hydroxyacyl-CoA + NAD(+) = a 3-oxoacyl-CoA + NADH + H(+) [RHEA:22432]
Other members. Genes: GGR89_000292 (A0A7X6BBB7)
